One subsystem of 2497436.3 (emmamglass/ProbioticsAndWomensHealth), a genome-scale metabolic model of Enterobacter quasiroggenkampii: 3 reactions and 2 genes.
The model file names no subsystems; reactions are grouped by the subsystem or pathway that their identifiers have in BiGG, VMH, KEGG or MetaCyc, so a group may be only a fragment of its pathway.
The model names genes by KEGG entries, such as ern:BFV67_04140. These are probably homologs, not this organism's own genes.

1. Acyl-Coa Oxidase, EC 1.3.3.6
   O2 + Myristoyl-CoA -> H2O2 + (2E)-Tetradecenoyl-CoA  (cytosol)
   Genes: ern:BFV67_04140 or rop:ROP_26640

2. Acyl-Coa Oxidase, EC 1.3.3.6
   O2 + Palmitoyl-CoA -> H2O2 + (2E)-Hexadecenoyl-CoA  (cytosol)
   Genes: ern:BFV67_04140 or rop:ROP_26640

3. Acyl-Coa Oxidase, EC 1.3.3.6
   O2 + Hexanoyl-CoA -> H2O2 + (2E)-Hexenoyl-CoA  (cytosol)
   Genes: ern:BFV67_04140 or rop:ROP_26640

Genes: ern:BFV67_04140, rop:ROP_26640

Subsystem: fatty acid beta-oxidation II (peroxisome)